A KEGG organism pathway
Organism: Myotis lucifugus (little brown bat) (Eukaryotes > Animals > Mammals > Chiroptera)
Derived from the reference map by orthology, which does not show that the pathway is active here.

## Interactions and regulation (reference wiring, genes placed by orthology)
TLR9 activates MYD88.
TLR2/TLR4 activates MYD88.
HGF activates MET.
ITGAL/ITGB2 binds ICAM1.
CD40LG binds CD40.

## Genes
TNF (102437558): tumor necrosis factor isoform X1 [K03156]
CD40 (102439545): tumor necrosis factor receptor superfamily member 5 [K03160]
CD40LG (102433204): CD40 ligand [K03161]
CR1 (102418475): complement receptor type 1 [K04011]
111827234: LOW QUALITY PROTEIN: complement receptor type 1-like [K04011]
IL1B (102427189): interleukin-1 beta [K04519]
THBS4 (102423421): thrombospondin-4 [K04659]
THBS2 (102431756): LOW QUALITY PROTEIN: thrombospondin-2 [K04659]
THBS3 (102435863): thrombospondin-3 [K04659]
COMP (102437320): cartilage oligomeric matrix protein [K04659]
IFNG (102438946): interferon gamma [K04687]
MYD88 (102425374): myeloid differentiation primary response protein MyD88 [K04729]
MET (102441042): hepatocyte growth factor receptor isoform X1 [K05099; EC 2.7.10.1]
IL6 (102431882): interleukin-6 [K05405]
IL12A (102431058): interleukin-12 subunit alpha [K05406]
CSF3 (102428419): granulocyte colony-stimulating factor [K05423]
IL10 (102431174): interleukin-10 [K05443]
HGF (102441297): hepatocyte growth factor isoform X1 [K05460]
IL18 (102436271): interleukin-18 isoform X5 [K05482]
ITGAL (102436734): integrin alpha-L isoform X2 [K05718]
SDC1 (102424619): LOW QUALITY PROTEIN: syndecan-1 [K06257]
CD36 (102430938): platelet glycoprotein 4 [K06259]
ITGB2 (102425275): integrin beta-2 [K06464]
PECAM1 (102418361): platelet endothelial cell adhesion molecule isoform X1 [K06471]
ICAM1 (102436833): intercellular adhesion molecule 1 [K06490]
SELE (102425896): E-selectin isoform X4 [K06494]
SELP (102429128): P-selectin [K06496]
VCAM1 (102438271): vascular cell adhesion protein 1 [K06527]
ACKR1 (102437615): atypical chemokine receptor 1 [K06574]
GYPC (102443171): glycophorin-C [K06576]
102435216: NKG2-D type II integral membrane protein-like [K06728]
102435280: NKG2-D type II integral membrane protein-like [K06728]
CXCL8 (102428495): interleukin-8 [K10030]
TLR2 (102424442): toll-like receptor 2 [K10159]
TLR4 (102437402): toll-like receptor 4 [K10160]
TLR9 (102431868): LOW QUALITY PROTEIN: toll-like receptor 9 [K10161]
TGFB1 (102435068): transforming growth factor beta-1 [K13375]
TGFB2 (102431488): transforming growth factor beta-2 isoform X1 [K13376]
TGFB3 (102441450): transforming growth factor beta-3 [K13377]
102424357: hemoglobin subunit alpha isoform X1 [K13822]
102424877: hemoglobin subunit alpha-like [K13822]
102430960: hemoglobin subunit beta [K13823]
102431276: hemoglobin subunit beta [K13823]
102435576: C-C motif chemokine 2 [K14624]
SDC2 (102431955): syndecan-2 [K16336]
THBS1 (102441094): thrombospondin-1 [K16857]

This pathway is Malaria - Myotis lucifugus (little brown bat).
KEGG pathway mlf05144
Class: Human Diseases > Infectious disease: parasitic

Plasmodium protozoa are parasites that account for malaria infection. Sporozoite forms of the parasite are injected by mosquito bites under the skin and are carried to the liver where they develop into the merozoite form. Sporozoite invasion of hepatocytes is mediated by parasite surface protein like CSP. Subsequent infection into red blood cells (RBCs) by merozoites causes malaria disease via aberrant cytokine production and sequestration of parasite-infected red blood cells (pRBCs) to host endothelium. Microvasculature sequestration in the brain brings about cerebral malaria that can results in death or persisting neurological impairment. PfEMP1 has been suggested as the key adhesive molecule of pRBCs.
